MapMan bin: Nutrient uptake
Species: Chenopodium quinoa
Database: MapMan bin assignment (PLAZA 5.0)
Identifier: 25
Child terms with annotated genes: Nutrient uptake > nitrogen assimilation (64); Nutrient uptake > sulfur assimilation (17); Nutrient uptake > phosphorus assimilation (61); Nutrient uptake > metal homeostasis (109)

Nutrient uptake > nitrogen assimilation (64):
- AUR62000318
- AUR62001493
- AUR62001495
- AUR62001496
- AUR62001951
- AUR62003856
- AUR62005427
- AUR62006662
- AUR62006663
- AUR62010964
- AUR62012452
- AUR62014088
- AUR62015229
- AUR62017820
- AUR62019375
- AUR62021474
- AUR62022130
- AUR62023011
- AUR62031576
- AUR62034289
- AUR62034952
- AUR62035761
- AUR62040441
- AUR62041208
- LOC110681683 (high affinity nitrate transporter 2.5-like)
- LOC110684366 (high-affinity nitrate transporter 2.1-like)
- LOC110684367 (high affinity nitrate transporter 2.4-like)
- LOC110684368 (high affinity nitrate transporter 2.4-like)
- LOC110686352 (receptor protein-tyrosine kinase CEPR1-like)
- LOC110687826 (high-affinity nitrate transporter 3.2-like)
- LOC110688743 (receptor protein-tyrosine kinase CEPR1-like)
- LOC110691257 (transcription factor HHO3-like)
- LOC110692485 (monothiol glutaredoxin-S11-like)
- LOC110693275 (ferredoxin--nitrite reductase, chloroplastic)
- LOC110699581 (NADP-specific glutamate dehydrogenase-like)
- LOC110699711 (aspartate aminotransferase, mitochondrial-like)
- LOC110700523 (calcium-dependent protein kinase 10-like)
- LOC110701581 (high affinity nitrate transporter 2.5-like)
- LOC110702073 (glutamine synthetase nodule isozyme-like)
- LOC110704624 (protein NRT1/ PTR FAMILY 6.3-like)
- LOC110704625 (protein NRT1/ PTR FAMILY 6.3-like)
- LOC110704768 (glutamate dehydrogenase B-like)
- LOC110705616 (aspartate aminotransferase, cytoplasmic-like)
- LOC110707529 (glutamate dehydrogenase B)
- LOC110710572 (ferredoxin-dependent glutamate synthase, chloroplastic)
- LOC110714182 (nitrate reductase [NADH]-like)
- LOC110714492 (receptor protein-tyrosine kinase CEPR2-like)
- LOC110720505 (uncharacterized LOC110720505)
- LOC110721533 (uncharacterized LOC110721533)
- LOC110722428 (glutamine synthetase cytosolic isozyme)
- LOC110722728 (protein NLP6-like)
- LOC110725251 (receptor protein-tyrosine kinase CEPR2-like)
- LOC110725315 (nitrate reductase [NADH])
- LOC110726518 (calcium-dependent protein kinase 10-like)
- LOC110727358 (monothiol glutaredoxin-S11-like)
- LOC110728845 (glutamate synthase 1 [NADH], chloroplastic-like)
- LOC110731977 (glutamine synthetase cytosolic isozyme 1-1-like)
- LOC110732260 (protein NLP6-like)
- LOC110732261 (protein NLP6-like)
- LOC110732757 (protein NRT1/ PTR FAMILY 6.3-like)
- LOC110732758 (protein NRT1/ PTR FAMILY 6.3-like)
- LOC110737211 (high affinity nitrate transporter 2.5-like)
- LOC110737212 (high affinity nitrate transporter 2.5-like)
- LOC110738146 (NADP-specific glutamate dehydrogenase-like)

Nutrient uptake > sulfur assimilation (17):
- AUR62012721
- AUR62015802
- AUR62017819
- AUR62019311
- AUR62020413
- AUR62033842
- LOC110681920 (sulfite oxidase-like)
- LOC110682434 (adenylyl-sulfate kinase, chloroplastic-like)
- LOC110688716 (ATP sulfurylase 2-like)
- LOC110703043 (5'-adenylylsulfate reductase 1, chloroplastic-like)
- LOC110704769 (adenylyl-sulfate kinase 3-like)
- LOC110707528 (adenylyl-sulfate kinase 3-like)
- LOC110717073 (adenylyl-sulfate kinase 1, chloroplastic-like)
- LOC110728420 (ATP sulfurylase 1, chloroplastic-like)
- LOC110728719 (ATP sulfurylase 1, chloroplastic-like)
- LOC110731321 (5'-adenylylsulfate reductase 1, chloroplastic-like)
- LOC110736228 (sulfite reductase [ferredoxin], chloroplastic-like)

Nutrient uptake > phosphorus assimilation (61):
- AUR62002127
- AUR62002129
- AUR62002130
- AUR62002131
- AUR62004822
- AUR62010028
- AUR62011134
- AUR62012403
- AUR62013353
- AUR62015583
- AUR62015584
- AUR62018064
- AUR62018065
- AUR62018108
- AUR62024099
- AUR62027993
- AUR62028242
- AUR62028243
- AUR62028244
- AUR62028245
- AUR62028246
- AUR62028247
- AUR62028248
- AUR62030241
- AUR62031503
- AUR62034440
- AUR62034833
- AUR62035167
- LOC110682510 (probable E3 ubiquitin-protein ligase BAH1-like 1)
- LOC110683777 (probable inorganic phosphate transporter 1-3)
- LOC110685813 (probable E3 ubiquitin-protein ligase BAH1-like 1)
- LOC110685979 (phosphate transporter PHO1 homolog 1-like)
- LOC110689151 (probable inorganic phosphate transporter 1-3)
- LOC110689401 (phosphate transporter PHO1-like)
- LOC110689437 (probable inorganic phosphate transporter 1-4)
- LOC110689438 (probable inorganic phosphate transporter 1-3)
- LOC110689439 (probable inorganic phosphate transporter 1-3)
- LOC110689440 (probable inorganic phosphate transporter 1-3)
- LOC110693621 (probable ubiquitin-conjugating enzyme E2 24)
- LOC110694055 (probable inorganic phosphate transporter 1-3)
- LOC110694057 (probable inorganic phosphate transporter 1-3)
- LOC110704548 (myb family transcription factor PHL13-like)
- LOC110704800 (SEC12-like protein 1)
- LOC110706358 (phosphate transporter PHO1 homolog 10-like)
- LOC110706915 (probable ubiquitin-conjugating enzyme E2 24)
- LOC110712975 (phosphate transporter PHO1 homolog 10-like)
- LOC110714172 (SPX domain-containing protein 3-like)
- LOC110717565 (probable inorganic phosphate transporter 1-3)
- LOC110718098 (phosphate transporter PHO1-like)
- LOC110718135 (probable inorganic phosphate transporter 1-3)
- LOC110718146 (probable inorganic phosphate transporter 1-3)
- LOC110718177 (probable inorganic phosphate transporter 1-3)
- LOC110720352 (phosphate transporter PHO1 homolog 1-like)
- LOC110720428 (SEC12-like protein 2)
- LOC110721457 (SPX domain-containing protein 3-like)
- LOC110727885 (probable E3 ubiquitin-protein ligase BAH1-like 1)
- LOC110728529 (SEC12-like protein 1)
- LOC110733127 (probable inorganic phosphate transporter 1-7)
- LOC110734364 (probable inorganic phosphate transporter 1-7)
- LOC110739116 (probable ubiquitin-conjugating enzyme E2 23)
- LOC110739232 (probable E3 ubiquitin-protein ligase BAH1-like 1)

Nutrient uptake > metal homeostasis (109):
AUR62000012, AUR62000117, AUR62001070, AUR62004246, AUR62004248, AUR62004286, AUR62004730, AUR62005874, AUR62010006, AUR62010097, AUR62010302, AUR62010677, AUR62011472, AUR62012304, AUR62012750, AUR62012995, AUR62014014, AUR62014973, AUR62015636, AUR62017199, AUR62018341, AUR62019182, AUR62019297, AUR62020064, AUR62021134,
AUR62022598, AUR62023065, AUR62025257, AUR62026248, AUR62026381, AUR62027466, AUR62028228, AUR62029441, AUR62030326, AUR62030330, AUR62030516, AUR62030776, AUR62031143, AUR62031408, AUR62032510, AUR62032870, AUR62033371, AUR62036553, AUR62036555, AUR62037525, AUR62039084, AUR62039389, AUR62039970, AUR62042817, LOC110681821,
LOC110683289, LOC110683290, LOC110684379, LOC110685986, LOC110688091, LOC110688344, LOC110693138, LOC110693447, LOC110693851, LOC110694023, LOC110694532, LOC110694648, LOC110694699, LOC110698109, LOC110699332, LOC110700058, LOC110700333, LOC110701176, LOC110702426, LOC110702428, LOC110705674, LOC110706295, LOC110707043, LOC110707446, LOC110707462,
LOC110707468, LOC110713381, LOC110714553, LOC110715430, LOC110716739, LOC110716896, LOC110716982, LOC110717536, LOC110718349, LOC110718857, LOC110720420, LOC110721070, LOC110721787, LOC110722763, LOC110722764, LOC110723252, LOC110724753, LOC110724886, LOC110727136, LOC110727583, LOC110728139, LOC110728150, LOC110730491, LOC110731299, LOC110732296,
LOC110732298, LOC110733009, LOC110734262, LOC110736499, LOC110738023, LOC110738867, LOC110738868, LOC110739757, LOC110740143
